Regulon: LOC101492395 targets
Species: Cicer arietinum
Database: PlantRegMap
Product: homeobox-leucine zipper protein ATHB-40
Method: promoter scan with the factor's binding motif, no further support

Genes with the motif in their promoter (269):
LOC101500672, LOC101511914, LOC101491264, LOC101502155, LOC101492922, LOC101510652, LOC101510953, LOC101491584, LOC101514170, LOC101501743, LOC105852923, LOC101511263, LOC101504540, LOC105851620, UGT71G3, LOC101504813, LOC101505855, LOC101504252, LOC101507348, LOC101512187, LOC101507746, LOC101496655, LOC101507448, LOC101503863, LOC101493753,
LOC101509950, LOC105853050, LOC101515306, LOC101492469, LOC101506143, LOC101508144, LOC101507042, LOC101504148, LOC101509637, LOC105852979, LOC101491271, LOC105852239, LOC101508825, LOC101505078, LOC101510246, LOC101511052, LOC101494299, LOC101493979, LOC101491395, LOC101492393, LOC101491731, LOC101509263, LOC101494998, LOC101500400, LOC101511307,
LOC101502456, LOC101502076, LOC101506816, LOC101494794, LOC101514135, LOC101514822, LOC101491357, LOC101495777, LOC101509389, LOC101490885, LOC101494501, LOC101514478, LOC105851284, LOC101503183, LOC101514601, LOC101494702, LOC101501189, LOC101509724, LOC105851511, LOC101509484, LOC101513294, LOC101510289, LOC101508950, LOC101490291, LOC101494097,
LOC101492337, LOC101489469, LOC101503519, LOC101489733, LOC101492265, LOC101505729, LOC101503553, LOC101509991, LOC101495480, LOC101498557, LOC101504663, LOC101512857, LOC101492098, LOC105852113, LOC101492530, LOC101498041, LOC101501466, LOC101494457, LOC101500710, LOC101502619, LOC101499931, LOC101506012, LOC101492809, LOC101504253, UGT79B26,
LOC101489804, LOC101506114, LOC101497190, LOC101513886, LOC101490013, LOC101492082, LOC101492057, LOC101508543, LOC101503668, LOC101504324, LOC101510279, LOC101495564, LOC101508659, LOC101510394, LOC101508399, LOC101512769, LOC105853071, LOC101511481, LOC101501525, LOC101500742, LOC101492227, LOC101490108, LOC101497058, LOC101503888, LOC101490717,
LOC101492175, LOC101515636, LOC101490598, LOC105851228, LOC101509527, LOC101500653, LOC101489301, LOC101499002, LOC105852412, LOC101505853, LOC101497263, LOC101497872, LOC101489046, LOC101491727, LOC101501739, LOC101500285, LOC101503363, LOC101488799, LOC101514014, LOC101513204, LOC101512920, LOC101490417, LOC101496576, LOC101490403, LOC101509235,
LOC101493532, LOC101515712, LOC101507598, LOC101488376, LOC105852752, LOC101490644, LOC101495398, TRNAV-AAC, LOC101506875, LOC101497944, LOC101497685, LOC101494460, LOC101506369, LOC101491191, LOC101501856, LOC101491059, LOC101504062, LOC101511928, LOC101494045, LOC101515033, LOC101490043, LOC101489179, LOC101510518, LOC101509511, LOC101499083,
LOC101511138, LOC101490770, LOC101494523, LOC101489626, LOC101515517, LOC101503484, LOC101493174, LOC101515316, LOC101503585, LOC101493155, LOC101510725, LOC101507163, LOC101508249, LOC101510276, LOC101494346, LOC101513848, LOC101507775, LOC101502450, LOC101502207, LOC105851055, LOC101510521, LOC101500565, LOC101492138, LOC101513003, LOC101490529,
LOC101508783, LOC101512681, LOC101495803, LOC101488320, LOC105852650, LOC101489886, LOC101501674, LOC101488835, LOC101513233, LOC101499469, LOC101496604, LOC101493724, LOC101515547, LOC105852481, LOC101511430, LOC101500673, LOC101514162, LOC101494513, LOC101491203, LOC101512328, LOC101501522, LOC101494132, LOC101491591, LOC101498612, LOC101492490,
LOC101506170, LOC101494826, LOC101500979, LOC101503578, LOC101499405, LOC101510776, LOC101488582, LOC101506034, LOC101509882, LOC101506697, TRNAG-GCC, LOC101491700, LOC101491578, LOC101493080, LOC101498542, LOC101506014, LOC101509754, LOC101495561, LOC101496547, LOC101504211, LOC101492372, LOC101493880, LOC101492904, LOC101489878, LOC101509712,
LOC101495463, LOC101506514, LOC101514932, LOC101497537, LOC101496322, LOC101502102, LOC101498683, LOC105853016, LOC105851439, LOC101494169, LOC101500527, LOC101498979, LOC101508673, LOC101496650, LOC101513249, LOC101494296, LOC101498693, LOC101509254, LOC101497816
